A KEGG organism pathway
Organism: Streptomyces angustmyceticus (Prokaryotes > Bacteria > Actinomycetota > Streptomyces)
Derived from the reference map by orthology, which does not show that the pathway is active here.

Reactions
* 2-Oxo-2,3-dihydrofuran-5-acetate => 3-Oxoadipate. 2-Oxo-2,3-dihydrofuran-5-acetate + H2O <=> 3-Oxoadipate (R02991, EC 3.1.1.24). Catalysed by 3-oxoadipate enol-lactonase / 4-carboxymuconolactone decarboxylase: pcaC (K7396_07310).
* Cyclohexane-1-carboxylate => trans-4-Hydroxycyclohexanecarboxylate. Cyclohexane-1-carboxylate + 2 Reduced ferredoxin + Oxygen + 2 H+ <=> trans-4-Hydroxycyclohexanecarboxylate + 2 Oxidized ferredoxin + H2O (R13327, EC 1.14.15.40). Catalysed by 3-phenylpropionate/trans-cinnamate dioxygenase ferredoxin reductase component: K7396_24725, K7396_26400, K7396_04425; ferredoxin, 2Fe-2S: K7396_04420.
* 2-Hydroxymuconate <=> gamma-Oxalocrotonate (R03966, EC 5.3.2.6). Catalysed by 4-oxalocrotonate tautomerase: K7396_28175, K7396_00345.
* 3-Oxoadipyl-CoA => Succinyl-CoA + Acetyl-CoA. Succinyl-CoA + Acetyl-CoA <=> CoA + 3-Oxoadipyl-CoA (R00829, EC 2.3.1.16). Catalysed by acetyl-CoA acyltransferase: K7396_08580, K7396_25405.
* 2-Carboxy-2,5-dihydro-5-oxofuran-2-acetate <=> 2-Oxo-2,3-dihydrofuran-5-acetate. 2-Carboxy-2,5-dihydro-5-oxofuran-2-acetate <=> 2-Oxo-2,3-dihydrofuran-5-acetate + CO2 (R03470, EC 4.1.1.44). Catalysed by 3-oxoadipate enol-lactonase / 4-carboxymuconolactone decarboxylase: pcaC.
* 4-Hydroxybenzoate <=> 3,4-Dihydroxybenzoate. 4-Hydroxybenzoate + Oxygen + NADPH + H+ <=> 3,4-Dihydroxybenzoate + NADP+ + H2O (R01298, EC 1.14.13.2). Catalysed by p-hydroxybenzoate 3-monooxygenase: K7396_30440, K7396_00645.
* 3-Hydroxypimeloyl-CoA => 3-Oxopimeloyl-CoA. 3-Hydroxypimeloyl-CoA + NAD+ <=> 3-Oxopimeloyl-CoA + NADH + H+ (R05305, EC 1.1.1.35). Catalysed by 3-hydroxyacyl-CoA dehydrogenase / enoyl-CoA hydratase / 3-hydroxybutyryl-CoA epimerase: K7396_06395, K7396_32840.
* 3-Oxopimeloyl-CoA => Glutaryl-CoA. 3-Oxopimeloyl-CoA + CoA <=> Glutaryl-CoA + Acetyl-CoA (R05586, EC 2.3.1.16). Catalysed by acetyl-CoA acyltransferase: K7396_08580, K7396_25405.
* Glutaryl-CoA => Crotonoyl-CoA. Glutaryl-CoA + Electron-transferring flavoprotein <=> Crotonoyl-CoA + Reduced electron-transferring flavoprotein + CO2 (R02488, EC 1.3.8.6). Catalysed by glutaryl-CoA dehydrogenase: K7396_28120.
* Crotonoyl-CoA => (S)-3-Hydroxybutanoyl-CoA. (S)-3-Hydroxybutanoyl-CoA <=> Crotonoyl-CoA + H2O (R03026, EC 4.2.1.17). Catalysed by enoyl-CoA hydratase: K7396_11135; 3-hydroxyacyl-CoA dehydrogenase / enoyl-CoA hydratase / 3-hydroxybutyryl-CoA epimerase: K7396_06395, K7396_32840.
* (S)-3-Hydroxybutanoyl-CoA => Acetoacetyl-CoA. (S)-3-Hydroxybutanoyl-CoA + NADP+ <=> Acetoacetyl-CoA + NADPH + H+ (R01976, EC 1.1.1.157). Catalysed by 3-hydroxybutyryl-CoA dehydrogenase: K7396_11470, K7396_18000, K7396_29005, K7396_01725, K7396_06900.
* Acetoacetyl-CoA => Acetyl-CoA. 2 Acetyl-CoA <=> CoA + Acetoacetyl-CoA (R00238, EC 2.3.1.16, 2.3.1.9). Catalysed by acetyl-CoA C-acetyltransferase: K7396_06400, K7396_11400, K7396_21885, K7396_25295, K7396_30905, K7396_32190, K7396_32845; acetyl-CoA acyltransferase: K7396_08580, K7396_25405.

This pathway is Benzoate degradation - Streptomyces angustmyceticus.
KEGG pathway sanu00362
Class: Metabolism > Xenobiotics biodegradation and metabolism
